N(7)-methylguanine-tRNA biosynthesis in Paenirhodobacter ferrireducens

Class: tRNA modification. Proteins placed by automatic annotation (unreviewed entries).

Member: tRNA (guanine(46)-N(7))-methyltransferase (EC 2.1.1.33). Genes: trmB (EOW65_13815, A0A443LBI1)
  guanosine(46) in tRNA + S-adenosyl-L-methionine = N(7)-methylguanosine(46) in tRNA + S-adenosyl-L-homocysteine [RHEA:42708]
